Organism: Cyanobacterium stanieri PCC 7202. Proteins placed by automatic annotation (unreviewed entries).

Member: glycine hydroxymethyltransferase (EC 2.1.2.1). Genes: glyA (Cyast_0359, K9YHM2)
  (6R)-5,10-methylene-5,6,7,8-tetrahydrofolate + glycine + H2O = (6S)-5,6,7,8-tetrahydrofolate + L-serine [RHEA:15481]
Member: methylenetetrahydrofolate reductase (NADH) (EC 1.5.1.54); methylenetetrahydrofolate reductase [NAD(P)H] (EC 1.5.1.20). Genes: Cyast_1446 (K9YLY8)
  (6S)-5-methyl-5,6,7,8-tetrahydrofolate + NAD(+) = (6R)-5,10-methylene-5,6,7,8-tetrahydrofolate + NADH + H(+) [RHEA:19821]
Member: methylenetetrahydrofolate dehydrogenase (NADP(+)) (EC 1.5.1.5); methenyltetrahydrofolate cyclohydrolase (EC 3.5.4.9). Genes: folD (Cyast_0324, K9YHI9)
  (6R)-5,10-methylene-5,6,7,8-tetrahydrofolate + NADP(+) = (6R)-5,10-methenyltetrahydrofolate + NADPH [RHEA:22812]
  (6R)-5,10-methenyltetrahydrofolate + H2O = (6R)-10-formyltetrahydrofolate + H(+) [RHEA:23700]

Pathway: tetrahydrofolate interconversion (one-carbon metabolism) in Cyanobacterium stanieri PCC 7202.
